Carbohydrate-active enzymes of one genome, by CAZy family (JGI protein ids).
Glycoside Hydrolases (GH) in 251 proteins; GlycosylTransferases (GT) in 81 proteins; Polysaccharide Lyases (PL) in 23 proteins; Carbohydrate Esterases (CE) in 30 proteins; Auxiliary Activitys (AA) in 80 proteins; Carbohydrate-Binding Modules (CBM) in 46 proteins

GH1
  252158
  193549
  206163
GH2
  255352
  214547
  254971
  280166
GH3
  260481
  178673
  276844
  254254
  258124
  197428
  262306
  261349
  255497
  263078
  204733
GH5
  257205
  185429
  216583
  192108
  217872
  258701
  197653
  258966
  208156
  196357
  253272
  193536
  260076
  197610
  282884
  207936
  283139
GH6
  253853
GH7
  264464
  251715
GH9
  253311
GH10
  262879
  262565
  258801
  216855
GH11
  255594
GH12
  253631
GH13
  283919
  261383
  204676
  258315
  297567
  273372
  252083
  284173
  197579
  296284
GH13+GH133
  213122
GH13+GT5
  255868
  294308
GH15
  258427
  212577
GH15+CBM20
  192489
GH16
  297443
  278055
  252956
  207796
  255110
  263119
  276752
  199206
  202404
  283184
  261370
  194201
  277964
  280394
  259713
  256031
  265160
  209875
  195586
  194778
  255109
  255197
  275419
  287036
  191746
  261462
  213556
  259714
  213186
  276139
  208716
  295907
GH17
  209721
  279842
  267844
GH18
  282305
  262373
  263173
  254297
  201171
  210238
  216222
  254562
  192952
  201530
  203954
  295245
  296169
GH18+CBM5
  282976
  265115
  195656
GH20
  284189
  162878
  202077
  295777
GH23
  265823
  290837
GH25
  291902
GH26
  266596
GH27
  257523
GH28
  193385
  250935
  276394
GH29
  202585
  208797
GH30
  265369
  216664
  285545
  262122
  281598
GH31
  278935
  206222
  257408
  285972
GH32
  277340
GH35
  279665
  265617
  275476
  279901
GH37
  279364
  280957
GH38
  264408
GH43
  258996
  297453
  206625
  262038
  199494
  276546
  256089
  192254
  254786
  291205
  217791
  206015
  259153
  212052
GH43+CBM35
  284181
  259721
GH43+CBM91
  200922
  293720
GH45
  292482
  217418
GH47
  194979
  214674
  278489
  253453
  259216
  210984
GH51
  261285
GH51+GH51
  287848
GH53
  262834
GH55
  275976
  252256
GH62
  253663
GH63
  194036
GH71
  281358
  287115
  275836
  282153
  291114
  275659
  199043
  216623
  269486
  214986
GH72+CBM43
  253681
GH74
  258893
GH76
  291686
  206467
  216591
  270685
  266023
GH78
  206084
  293191
  206096
GH79
  250959
  281553
GH81+CBM92
  210989
GH85
  281512
GH88
  257991
GH92
  197685
  199411
  204985
  254991
  292258
GH93
  263583
  295878
GH95
  283681
  215032
GH105
  254217
  260820
GH114
  269403
GH115
  212998
  295945
GH125
  256917
GH128
  280272
  214854
  187466
  250943
  193079
GH131
  265110
GH131+CBM104
  296160
GH140
  260108
GH152
  260011
  204146
  201142
  252947
  291048
  194903
  279884
  274260
  290766
  203804
  204223
GH154
  195414
GH195
  251500
GHnc
  285383
  211581
  211482
  293718
  282913
  211508
  210895
  293528
  251418
  282183
GT1
  194907
  263516
  276018
  195019
  291437
  261444
  255693
  195210
  262319
  285610
GT2
  283368
  259545
  264363
  251322
  198263
  265403
  259903
  289690
  285645
  260443
  284216
GT3
  293979
GT4
  286207
  202535
  285943
  202738
GT5
  297568
GT8
  275059
  197334
  250857
  191433
  199937
GT15
  290064
  256129
  258377
  199556
  257974
  283619
GT17
  192538
GT20
  208437
  260006
  258368
GT21
  288613
GT22
  278165
  281160
  265046
GT24
  208484
GT31
  276746
GT32
  205219
  281960
  257335
GT33
  261019
GT35
  284534
GT39
  261580
  262559
  295265
GT48
  194639
  201975
GT49
  192243
GT50
  200470
GT57
  191316
  253340
GT58
  193877
GT59
  288834
GT66
  256476
GT69
  279757
  273331
GT76
  272570
GT90
  292737
  256836
  278286
  217931
  288860
  205394
GTnc
  256275
  275060
  263513
  208727
  275422
PL1
  214026
  208103
  270034
  205084
  277108
PL3
  264865
  276887
  256068
  286662
PL4
  269106
  290007
  275029
PL8
  217924
PL9
  288441
  198887
  198930
  288440
PL14
  279712
  278889
PL26
  261171
PL35
  256000
PL38
  258987
PL42
  282088
CE1
  257748
  292410
CE1+CBM1
  257855
  202530
CE4
  262671
  265969
  265917
  276095
  210307
  264618
  272144
  288059
CE5
  264295
  253926
CE8
  259364
  290140
CE9
  251876
CE12
  209715
  254148
CE15
  261587
  207847
CE16
  282170
  210742
  282161
  293659
  282333
CEnc
  216178
  209520
  280360
  209543
AA1
  291513
  210058
  257996
  207526
  281451
  293537
AA2
  193002
AA3
  265407
  264233
  204283
  265040
  204130
  264428
  279240
  275490
  282029
  256454
  213229
  272517
  192665
  291133
  213204
  204139
  204151
  202004
  194495
  193027
  291132
  265271
AA5
  256571
  279472
AA6
  281241
  253935
  271935
  196508
AA7
  263994
  288964
  288962
  288963
  206540
AA8
  267049
  162400
AA8+AA3
  260872
AA9
  265211
  266705
  282697
  294545
  262494
  211271
  259952
  259983
  282137
  202787
  173085
  212445
  262616
  273807
  262016
  282618
  214347
  206590
  252766
  263219
AA9+CBM104
  287137
  195392
AA11
  272329
  212444
  206787
  265500
  200645
  267296
  259339
  283388
AA14
  263730
  279558
  193941
  257434
AA16
  296444
AA16+CBM104
  264972
CBM1
  194628
  258968
CBM1+GH10
  263016
CBM12
  259468
CBM13
  258358
  264673
  281881
  279068
  255071
  203283
  283917
CBM13+CBM13
  197866
  254932
  281942
  259567
  268111
CBM18+GH16
  261791
CBM21
  214871
  291065
  280828
CBM48
  279562
  259749
CBM48+GH13
  196690
CBM50
  210724
  211079
  266661
  293784
CBM63
  280929
CBMnc
  279532
  198446

Together, these records describe Schizophyllum commune 227.1 v1.0 (Schco2271_1).